A KEGG organism pathway
Organism: Sulfurisphaera tokodaii (Prokaryotes > Archaea > Thermoproteota > Sulfurisphaera)
Projected from a reference pathway through KEGG orthologs, so not all of it need apply to this organism.

## Reactions
- L-Asparagine => L-Aspartate. L-Asparagine + H2O <=> L-Aspartate + Ammonia (R00485, EC 3.5.1.1). Catalysed by L-asparaginase / beta-aspartyl-peptidase: STK_18270.
- 3-Cyano-L-alanine => gamma-Glutamyl-beta-cyanoalanine. 3-Cyano-L-alanine + L-Glutamate <=> gamma-Glutamyl-beta-cyanoalanine + H2O (R03970, EC 2.3.2.2). Catalysed by gamma-glutamyltranspeptidase / glutathione hydrolase: STK_23550.
- 3-Aminopropiononitrile => gamma-Glutamyl-beta-aminopropiononitrile. 3-Aminopropiononitrile + L-Glutamate <=> gamma-Glutamyl-beta-aminopropiononitrile + H2O (R03971, EC 2.3.2.2). Catalysed by gamma-glutamyltranspeptidase / glutathione hydrolase: STK_23550.
- Glycine <=> L-Serine. 5,10-Methylenetetrahydrofolate + Glycine + H2O <=> Tetrahydrofolate + L-Serine (R00945, EC 2.1.2.1). Catalysed by glycine hydroxymethyltransferase: glyA (STK_13540).

Name of this pathway: Cyanoamino acid metabolism - Sulfurisphaera tokodaii
KEGG pathway sto00460
Class: Metabolism > Metabolism of other amino acids
